One subsystem of 2093856.3 (emmamglass/ProbioticsAndWomensHealth), a genome-scale metabolic model of Butyricimonas faecalis: 3 reactions and 2 genes.
The model file names no subsystems; reactions are grouped by the subsystem or pathway that their identifiers have in BiGG, VMH, KEGG or MetaCyc, so a group may be only a fragment of its pathway.
Identifiers like pcay:FRD00_07775 are KEGG genes, often of other species, which seem to stand in for this genome's matching genes.

- Estrone 3-sulfate + H2O => Estrone + Sulfate + H+ in the cytosol. Estrone 3-sulfate sulfohydrolase (EC 3.1.6.1, 3.1.6.2), encoded by pcay:FRD00_07775.
- 5alpha-Pregnane-3,20-dione + NADP <=> Progesterone + NADPH + H+ in the cytosol. 5alpha-pregnane-3,20-dione:NADP+ 5-oxidoreductase (EC 1.3.1.22, 1.3.1.30), encoded by buy:D8S85_03720.
- DOC + NADPH + H+ <=> Allopregnane-21-ol-3,20-dione + NADP in the cytosol. 5alpha-Dihydrodeoxycorticosterone:NADP+ 5-oxidoreductase (EC 1.3.1.30), encoded by buy:D8S85_03720.

Genes: pcay:FRD00_07775, buy:D8S85_03720

Subsystem: Steroid hormone biosynthesis